ecModel_batch_curated (Yeast-Species-GEMs, ec_Lachancea_thermotolerans_GEM): Glycosylphosphatidylinositol (GPI)-anchor biosynthesis
Organism: Lachancea thermotolerans
12 reactions and 7 genes.

1. GPI-anchor assembly, step 2 (r_0518), EC 3.5.1.89
   6-(N-acetyl-alpha-D-glucosaminyl)-1-phosphatidyl-1D-myo-inositol + H2O -> 6-(alpha-D-glucosaminyl)-1-phosphatidyl-1D-myo-inositol + acetate + H+  (endoplasmic reticulum)
   Genes: GPI12

2. GPI-anchor assembly, step 2 (reversible) (r_0518_REV), EC 3.5.1.89
   6-(alpha-D-glucosaminyl)-1-phosphatidyl-1D-myo-inositol + acetate + H+ -> 6-(N-acetyl-alpha-D-glucosaminyl)-1-phosphatidyl-1D-myo-inositol + H2O  (endoplasmic reticulum)
   Genes: GPI12

3. acylation of GPI inositol at 2 position, GPI-anchor assembly, step 3 (No1) (r_0137No1)
   6-(alpha-D-glucosaminyl)-1-phosphatidyl-1D-myo-inositol [endoplasmic reticulum] + palmitoyl-CoA [endoplasmic reticulum] + 0.0017361 prot_C5DG98 [cytoplasm] -> 6-(alpha-D-glucosaminyl)-O-acyl-1-phosphatidyl-1D-myo-inositol [endoplasmic reticulum] + CoA [endoplasmic reticulum]
   Genes: GWT1

4. GPI-anchor assembly, step 5 (No1) (r_0519No1)
   6-(alpha-D-glucosaminyl)-O-acyl-1-phosphatidyl-1D-myo-inositol [endoplasmic reticulum] + dolichyl D-mannosyl phosphate [endoplasmic reticulum] + 5.848e-07 prot_C5DCB8 [cytoplasm] + 5.848e-07 prot_C5DK02 [cytoplasm] -> 6-O-[alpha-D-mannosyl-(1->4)-alpha-D-glucosaminyl]-O-acyl-1-phosphatidyl-1D-myo-inositol [endoplasmic reticulum] + dolichyl phosphate [endoplasmic reticulum]
   Genes: PBN1 and GPI14

5. GPI-anchor assembly, step 6 (r_0520), EC 2.-.-.-
   6-O-[alpha-D-mannosyl-(1->4)-alpha-D-glucosaminyl]-O-acyl-1-phosphatidyl-1D-myo-inositol + phosphatidylethanolamine backbone -> 6-O-{2-O-[(2-aminoethyl)phosphoryl]-alpha-D-mannosyl-(1->4)-alpha-D-glucosaminyl}-O-acyl-1-phosphatidyl-1D-myo-inositol  (endoplasmic reticulum)
   Genes: MCD4

6. GPI-anchor assembly, step 6 (reversible) (r_0520_REV), EC 2.-.-.-
   6-O-{2-O-[(2-aminoethyl)phosphoryl]-alpha-D-mannosyl-(1->4)-alpha-D-glucosaminyl}-O-acyl-1-phosphatidyl-1D-myo-inositol -> 6-O-[alpha-D-mannosyl-(1->4)-alpha-D-glucosaminyl]-O-acyl-1-phosphatidyl-1D-myo-inositol + phosphatidylethanolamine backbone  (endoplasmic reticulum)
   Genes: MCD4

7. GPI-anchor assembly, step 5 (reversible) (No1) (r_0519_REVNo1)
   6-O-[alpha-D-mannosyl-(1->4)-alpha-D-glucosaminyl]-O-acyl-1-phosphatidyl-1D-myo-inositol [endoplasmic reticulum] + dolichyl phosphate [endoplasmic reticulum] + 5.848e-07 prot_C5DCB8 [cytoplasm] + 5.848e-07 prot_C5DK02 [cytoplasm] -> 6-(alpha-D-glucosaminyl)-O-acyl-1-phosphatidyl-1D-myo-inositol [endoplasmic reticulum] + dolichyl D-mannosyl phosphate [endoplasmic reticulum]
   Genes: PBN1 and GPI14

8. acylation of GPI inositol at 2 position, GPI-anchor assembly, step 3 (reversible) (No1) (r_0137_REVNo1)
   6-(alpha-D-glucosaminyl)-O-acyl-1-phosphatidyl-1D-myo-inositol [endoplasmic reticulum] + CoA [endoplasmic reticulum] + 5.3112e-05 prot_C5DG98 [cytoplasm] -> 6-(alpha-D-glucosaminyl)-1-phosphatidyl-1D-myo-inositol [endoplasmic reticulum] + palmitoyl-CoA [endoplasmic reticulum]
   Genes: GWT1

9. GPI-anchor assembly, step 8 (No1) (r_0522No1)
   6-O-{alpha-D-mannosyl-(1->6)-2-O-[(2-aminoethyl)phosphoryl]-alpha-D-mannosyl-(1->4)-alpha-D-glucosaminyl}-O-acyl-1-phosphatidyl-1D-myo-inositol [endoplasmic reticulum] + dolichyl D-mannosyl phosphate [endoplasmic reticulum] + 5.848e-07 prot_C5DL32 [cytoplasm] -> 6-O-{alpha-D-mannosyl-(1->2)-alpha-D-mannosyl-(1->6)-2-O-[(2-aminoethyl)phosphoryl]-alpha-D-mannosyl-(1->4)-alpha-D-glucosaminyl}-O-acyl-1-phosphatidyl-1D-myo-inositol [endoplasmic reticulum]
   Genes: GPI10

10. GPI-anchor assembly, step 9 (r_0523), EC 2.-.-.-
   6-O-{alpha-D-mannosyl-(1->2)-alpha-D-mannosyl-(1->6)-2-O-[(2-aminoethyl)phosphoryl]-alpha-D-mannosyl-(1->4)-alpha-D-glucosaminyl}-O-acyl-1-phosphatidyl-1D-myo-inositol + phosphatidylethanolamine backbone -> 6-[6-(2-aminoethylphosphoryl)-alpha-mannosyl-(1->6)-2-(2-aminoethylphosphoryl)-alpha-mannosyl-(1->6)-alpha-2-(2-aminoethylphosphoryl)mannosyl-(1->4)-alpha-glucosaminyl]-O-acyl-1-phosphatidyl-1D-myo-inositol + diglyceride backbone  (endoplasmic reticulum)
   Genes: GPI13

11. GPI-anchor assembly, step 9 (reversible) (r_0523_REV), EC 2.-.-.-
   6-[6-(2-aminoethylphosphoryl)-alpha-mannosyl-(1->6)-2-(2-aminoethylphosphoryl)-alpha-mannosyl-(1->6)-alpha-2-(2-aminoethylphosphoryl)mannosyl-(1->4)-alpha-glucosaminyl]-O-acyl-1-phosphatidyl-1D-myo-inositol + diglyceride backbone -> 6-O-{alpha-D-mannosyl-(1->2)-alpha-D-mannosyl-(1->6)-2-O-[(2-aminoethyl)phosphoryl]-alpha-D-mannosyl-(1->4)-alpha-D-glucosaminyl}-O-acyl-1-phosphatidyl-1D-myo-inositol + phosphatidylethanolamine backbone  (endoplasmic reticulum)
   Genes: GPI13

12. GPI-anchor assembly, step 8 (reversible) (No1) (r_0522_REVNo1)
   6-O-{alpha-D-mannosyl-(1->2)-alpha-D-mannosyl-(1->6)-2-O-[(2-aminoethyl)phosphoryl]-alpha-D-mannosyl-(1->4)-alpha-D-glucosaminyl}-O-acyl-1-phosphatidyl-1D-myo-inositol [endoplasmic reticulum] + 5.848e-07 prot_C5DL32 [cytoplasm] -> 6-O-{alpha-D-mannosyl-(1->6)-2-O-[(2-aminoethyl)phosphoryl]-alpha-D-mannosyl-(1->4)-alpha-D-glucosaminyl}-O-acyl-1-phosphatidyl-1D-myo-inositol [endoplasmic reticulum] + dolichyl D-mannosyl phosphate [endoplasmic reticulum]
   Genes: GPI10

Genes: GPI12, MCD4, GPI13, GWT1, PBN1, GPI14, GPI10